Organism: Nitrospirillum iridis. Proteins placed by automatic annotation (unreviewed entries).

Sub-pathway: 1-deoxy-D-xylulose 5-phosphate from D-glyceraldehyde 3-phosphate and pyruvate
Step 1 of 1: 1-deoxy-D-xylulose-5-phosphate synthase (EC 2.2.1.7). Genes: dxs (FHS74_003327, A0A7X0B1Z8), dxs (FHS74_004551, A0A7X0B3E2)
  D-glyceraldehyde 3-phosphate + pyruvate + H(+) = 1-deoxy-D-xylulose 5-phosphate + CO2 [RHEA:12605]

Pathway: 1-deoxy-D-xylulose 5-phosphate biosynthesis (metabolic intermediate biosynthesis) in Nitrospirillum iridis.
